# Two-component system - Methylosinus trichosporium
KEGG pathway mtw02020
Organism: Methylosinus trichosporium (Prokaryotes > Bacteria > Alphaproteobacteria > Methylosinus)
Projected from a reference pathway through KEGG orthologs, so not all of it need apply to this organism.
Class: Environmental Information Processing > Signal transduction

Two-component signal transduction systems enable bacteria to sense, respond, and adapt to changes in their environment or in their intracellular state. Each two-component system consists of a sensor protein-histidine kinase (HK) and a response regulator (RR). In the prototypical two-component pathway, the sensor HK phosphorylates its own conserved His residue in response to a signal(s) in the environment. Subsequently, the phosphoryl group of HK is transferred onto a specific Asp residue on the RR. The activated RR can then effect changes in cellular physiology, often by regulating gene expression. Two-component pathways thus often enable cells to sense and respond to stimuli by inducing changes in transcription.

[Interactions and regulation (reference wiring, genes placed by orthology)]
- Key: -> activation, -| inhibition, => induced expression, =| repressed expression, --- binding, -+- dissociation, ..> indirect effect, -/- lost interaction, ... state change.
- Orthophosphate is linked to CQW49_15925 [phoR] (relation type not given)
- CQW49_15925 [phoR] -> phoB (phosphorylation)
- Potassium cation is linked to CQW49_02795 [envZ] (relation type not given)
- CQW49_02795 [envZ] -> CQW49_02790 [ompR] (phosphorylation)
- L-Noradrenaline/L-Adrenaline -> CQW49_22250 [qseC]
- CQW49_22250 [qseC] -> CQW49_22255 [qseB] (phosphorylation)
- CQW49_22255 [qseB] => CQW49_19770 [fliC]/CQW49_18635 [fliC]; motA
- Potassium cation -> CQW49_10125 [kdpD]
- CQW49_10125 [kdpD] -> CQW49_06390 [kdpE] (phosphorylation)
- CQW49_06390 [kdpE] => CQW49_10620 [kdpA]; kdpB; CQW49_10630 [kdpC]
- CQW49_19400 [glnD] -> CQW49_20670 [glnB]
- CQW49_20670 [glnB] -> CQW49_01665 [glnL]
- CQW49_01665 [glnL] -> ntrC (phosphorylation)
- ntrC => glnA/CQW49_20675 [glnA]
- Nitrogen is linked to CQW49_01665 [glnL] and CQW49_01645 [ntrY] (relation type not given)
- CQW49_01645 [ntrY] -> CQW49_01640 [ntrX] (phosphorylation)
- CQW49_01640 [ntrX] => nifA
- L-Noradrenaline/L-Adrenaline is linked to CQW49_22250 [qseC] (relation type not given)
- Hydrogen is linked to the complex of CQW49_03495 [hupU] + CQW49_03555 [hupV]/CQW49_03500 [hupV] (relation type not given)
- the complex of CQW49_03495 [hupU] + CQW49_03555 [hupV]/CQW49_03500 [hupV] -> CQW49_03595 [hupT]
- CQW49_03595 [hupT] -| CQW49_03590 [hupR] (phosphorylation)
- CQW49_03590 [hupR] => CQW49_19085 [hyaA]/CQW49_03505 [hyaA]; CQW49_19090 [hyaB]/CQW49_03510 [hyaB]; cybH
- CQW49_12340 [chvG] -> CQW49_12335 [chvI] (phosphorylation)
- the complex of CQW49_08565 [cheA]/CQW49_09770 [cheA] + CQW49_21795 [mcp] group (CQW49_21795 [mcp], CQW49_09755 [mcp], CQW49_09760 [mcp], CQW49_18460 [mcp], CQW49_10110 [mcp], CQW49_19390 [mcp], CQW49_01680 [mcp], CQW49_06295 [mcp], CQW49_19605 [mcp], CQW49_19665 [mcp], CQW49_15645 [mcp]) + CQW49_19660 [cheW] group (CQW49_19660 [cheW], CQW49_08570 [cheW], CQW49_09750 [cheW], CQW49_09765 [cheW]) -> CQW49_21735 [cheY] group (CQW49_21735 [cheY], CQW49_19630 [cheY], CQW49_19650 [cheY], CQW49_08575 [cheY], CQW49_09775 [cheY]); CQW49_19635 [cheB]/CQW49_09740 [cheB] (phosphorylation)
- CQW49_19635 [cheB]/CQW49_09740 [cheB] -| CQW49_21795 [mcp] group (demethylation)
- CQW49_05720 [cheR] group (CQW49_05720 [cheR], CQW49_05940 [cheR], CQW49_19640 [cheR], CQW49_08580 [cheR], CQW49_09745 [cheR]) -> CQW49_21795 [mcp] group (methylation)
- CQW49_06120 [divJ] -> CQW49_04380 [pleD]; CQW49_04375 [divK] (phosphorylation)
- CQW49_04375 [divK] -> CQW49_20410 [pleC]/CQW49_16525 [pleC]
- CQW49_04375 [divK] -| CQW49_01465 [cckA] (indirect effect)
- CQW49_01465 [cckA] -> CQW49_08560 [chpT] (phosphorylation)
- CQW49_08560 [chpT] -| CQW49_00945 [cpdR] (phosphorylation)
- CQW49_08560 [chpT] -> CQW49_08585 [ctrA] (phosphorylation)
- CQW49_20410 [pleC]/CQW49_16525 [pleC] -> CQW49_04380 [pleD] (phosphorylation)
- CQW49_04380 [pleD] is linked to 3',5'-Cyclic diGMP (relation type not given)
- Oxygen is linked to CQW49_18795 [fixL] group (CQW49_18795 [fixL], CQW49_10105 [fixL], CQW49_17740 [fixL], CQW49_09330 [fixL], CQW49_09045 [fixL]) (relation type not given)
- CQW49_18795 [fixL] group -> fixJ/CQW49_09325 [fixJ]/CQW49_10795 [fixJ] (phosphorylation)
- fixJ/CQW49_09325 [fixJ]/CQW49_10795 [fixJ] => nifA; CQW49_11765 [fixK]
- CQW49_03035 [regA] => CQW49_10965 [CYC]/CQW49_21205 [CYC]; nifA; petA; CQW49_00055 [fbcH]; CQW49_00060 [CYC1]/CQW49_00055 [fbcH]; CQW49_11630 [cydA]; cydB; CQW49_11620 [cydX]

[Genes]
- CQW49_15925: two-component sensor histidine kinase [K07636; EC 2.7.13.3]
- phoB (CQW49_15955): phosphate regulon transcriptional regulatory protein PhoB [K07657]
- pstS (CQW49_06765): phosphate ABC transporter substrate-binding protein PstS [K02040]
- pstS (CQW49_15930): phosphate ABC transporter substrate-binding protein PstS [K02040]
- CQW49_10375: phosphatase PAP2 family protein [K09474; EC 3.1.3.2]
- CQW49_02795: two-component sensor histidine kinase [K07638; EC 2.7.13.3]
- CQW49_02790: DNA-binding response regulator [K07659]
- CQW49_19440: serine peptidase [K04771; EC 3.4.21.107]
- CQW49_02720: serine protease [K04771; EC 3.4.21.107]
- CQW49_08365: efflux RND transporter periplasmic adaptor subunit [K07799]
- CQW49_01780: efflux RND transporter periplasmic adaptor subunit [K07799]
- CQW49_22105: multidrug transporter subunit MdtA [K07799]
- CQW49_13650: efflux RND transporter periplasmic adaptor subunit [K07799]
- CQW49_08370: multidrug transporter subunit MdtC [K07788]
- CQW49_01785: acriflavine resistance protein B [K07788]
- CQW49_22110: multidrug transporter subunit MdtC [K07788]
- CQW49_13645: multidrug transporter subunit MdtC [K07788]
- CQW49_08375: nodulation protein [K07789]
- CQW49_01790: acriflavine resistance protein B [K07789]
- CQW49_22115: multidrug transporter subunit MdtC [K07789]
- CQW49_13640: nodulation protein [K07789]
- CQW49_14845: efflux RND transporter periplasmic adaptor subunit [K07798]
- CQW49_14840: CusA/CzcA family heavy metal efflux RND transporter [K07787]
- CQW49_22250: sensor histidine kinase [K07645; EC 2.7.13.3]
- CQW49_22255: DNA-binding response regulator [K07666]
- CQW49_19770: flagellin [K02406]
- CQW49_18635: flagellin [K02406]
- motA (CQW49_18720): flagellar motor stator protein MotA [K02556]
- CQW49_10125: sensor histidine kinase KdpD [K07646; EC 2.7.13.3]
- CQW49_06390: DNA-binding response regulator [K07667]
- CQW49_10620: potassium-transporting ATPase subunit KdpA [K01546]
- kdpB (CQW49_10625): K(+)-transporting ATPase subunit B [K01547; EC 7.2.2.6]
- CQW49_10630: potassium-transporting ATPase subunit KdpC [K01548]
- CQW49_20050: heme A synthase [K02259; EC 1.17.99.9]
- CQW49_00005: chromosomal replication initiator protein DnaA [K02313]
- CQW49_12340: histidine kinase [K14980; EC 2.7.13.3]
- CQW49_12335: DNA-binding response regulator [K14981]
- CQW49_01525: peptidase M15 [K08641; EC 3.4.13.22]
- CQW49_12570: aldolase [K01644; EC 4.1.3.34]
- CQW49_12840: CoA ester lyase [K01644; EC 4.1.3.34]
- CQW49_13485: triphosphoribosyl-dephospho-CoA synthase [K05966; EC 2.4.2.52]
- CQW49_16235: DNA-binding response regulator [K07685]
- CQW49_15520: sensor histidine kinase [K07675; EC 2.7.13.3]
- CQW49_14495: ATP-binding protein [K07675; EC 2.7.13.3]
- CQW49_19195: two-component sensor histidine kinase [K07675; EC 2.7.13.3]
- CQW49_15525: DNA-binding response regulator [K07689]
- CQW49_19200: DNA-binding response regulator [K07689]
- CQW49_17330: Flp family type IVb pilin [K02651]
- CQW49_17335: Flp family type IVb pilin [K02651]
- CQW49_17540: Flp family type IVb pilin [K02651]
- cpaB (CQW49_17350): Flp pilus assembly protein CpaB [K02279]
- CQW49_17355: secretin [K02280]
- CQW49_17365: CtpF protein [K02282]
- CQW49_17370: CpaF family protein [K02283; EC 7.4.2.8]
- CQW49_17375: pilus assembly protein [K12510]
- CQW49_17380: type II secretion system protein [K12511]
- CQW49_19400: [protein-PII] uridylyltransferase [K00990; EC 2.7.7.59]
- CQW49_20670: transcriptional regulator [K04751]
- CQW49_01665: two-component sensor histidine kinase [K07708; EC 2.7.13.3]
- ntrC (CQW49_01660): nitrogen regulation protein NR(I) [K07712]
- glnA (CQW49_20665): type I glutamate--ammonia ligase [K01915; EC 6.3.1.2]
- CQW49_20675: glutamine synthetase [K01915; EC 6.3.1.2]
- CQW49_01645: HAMP domain-containing histidine kinase [K13598; EC 2.7.13.3]
- CQW49_01640: sigma-54-dependent Fis family transcriptional regulator [K13599]
- nifA (CQW49_08815): nif-specific transcriptional activator NifA [K02584]
- CQW49_15495: acetyl-CoA acetyltransferase [K00626; EC 2.3.1.9]
- CQW49_12930: acetyl-CoA C-acyltransferase [K00626; EC 2.3.1.9]
- CQW49_17750: acetyl-CoA C-acetyltransferase [K00626; EC 2.3.1.9]
- CQW49_16275: ABC transporter substrate-binding protein [K08478]
- CQW49_20195: C4-dicarboxylate transporter DctA [K11103]
- rpoN (CQW49_13280): RNA polymerase sigma-54 factor [K03092]
- CQW49_03495: HupU protein [K23548; EC 1.12.99.6]
- CQW49_03555: nickel-dependent hydrogenase large subunit [K23549; EC 1.12.99.6]
- CQW49_03500: HupV protein [K23549; EC 1.12.99.6]
- CQW49_03595: PAS domain-containing sensor histidine kinase [K19661; EC 2.7.13.3]
- CQW49_03590: sigma-54-dependent Fis family transcriptional regulator [K19641]
- CQW49_19085: hydrogenase expression protein HypE [K06282; EC 1.12.99.6]
- CQW49_03505: uptake hydrogenase small subunit [K06282; EC 1.12.99.6]
- CQW49_19090: hydrogenase [K06281; EC 1.12.99.6]
- CQW49_03510: nickel-dependent hydrogenase large subunit [K06281; EC 1.12.99.6]
- cybH (CQW49_03515): Ni/Fe-hydrogenase, b-type cytochrome subunit [K03620]
- CQW49_05720: chemotaxis protein CheR [K00575; EC 2.1.1.80]
- CQW49_05940: chemotaxis protein CheR [K00575; EC 2.1.1.80]
- CQW49_19640: chemotaxis protein [K00575; EC 2.1.1.80]
- CQW49_08580: chemotaxis protein CheR [K00575; EC 2.1.1.80]
- CQW49_09745: chemotaxis protein CheR [K00575; EC 2.1.1.80]
- CQW49_21795: hypothetical protein [K03406]
- CQW49_09755: methyl-accepting chemotaxis protein [K03406]
- CQW49_09760: methyl-accepting chemotaxis protein [K03406]
- CQW49_18460: methyl-accepting chemotaxis protein [K03406]
- CQW49_10110: globin-coupled sensor protein [K03406]
- CQW49_19390: methyl-accepting chemotaxis protein [K03406]
- CQW49_01680: methyl-accepting chemotaxis protein [K03406]
- CQW49_06295: methyl-accepting chemotaxis protein [K03406]
- CQW49_19605: methyl-accepting chemotaxis protein [K03406]
- CQW49_19665: methyl-accepting chemotaxis protein [K03406]
- CQW49_15645: methyl-accepting chemotaxis protein [K03406]
- CQW49_19660: chemotaxis protein CheW [K03408]
- CQW49_08570: chemotaxis protein CheW [K03408]
- CQW49_09750: chemotaxis protein CheW [K03408]
- CQW49_09765: chemotaxis protein CheW [K03408]
- CQW49_08565: hybrid sensor histidine kinase/response regulator [K03407; EC 2.7.13.3]
- CQW49_09770: chemotaxis protein CheA [K03407; EC 2.7.13.3]
- CQW49_21735: response regulator [K03413]
- CQW49_19630: response regulator [K03413]
- CQW49_19650: response regulator [K03413]
- CQW49_08575: response regulator [K03413]
- CQW49_09775: response regulator [K03413]
- CQW49_19635: chemotaxis response regulator protein-glutamate methylesterase [K03412; EC 3.1.1.61, 3.5.1.44]
- CQW49_09740: chemotaxis response regulator protein-glutamate methylesterase [K03412; EC 3.1.1.61, 3.5.1.44]
- CQW49_20410: PAS domain-containing sensor histidine kinase [K07716; EC 2.7.13.3]
- CQW49_16525: two-component sensor histidine kinase [K07716; EC 2.7.13.3]
- CQW49_04380: PleD family two-component system response regulator [K02488; EC 2.7.7.65]
- CQW49_06120: sensor histidine kinase [K11357; EC 2.7.13.3]
- CQW49_04375: response regulator [K11443]
- CQW49_01465: PAS domain-containing sensor histidine kinase [K13587; EC 2.7.13.3]
- CQW49_08560: histidine phosphotransferase [K13588]
- CQW49_08585: DNA-binding response regulator [K13584]
- CQW49_00945: response regulator [K13589]
- CQW49_18795: hypothetical protein [K14986; EC 2.7.13.3]
- CQW49_10105: PAS domain-containing sensor histidine kinase [K14986; EC 2.7.13.3]
- CQW49_17740: histidine kinase [K14986; EC 2.7.13.3]
- CQW49_09330: PAS domain-containing sensor histidine kinase [K14986; EC 2.7.13.3]
- CQW49_09045: hypothetical protein [K14986; EC 2.7.13.3]
- fixJ (CQW49_10100): DNA-binding response regulator [K14987]
- fixJ (CQW49_19420): DNA-binding response regulator [K14987]
- fixJ (CQW49_12100): DNA-binding response regulator [K14987]
- CQW49_09325: DNA-binding response regulator [K14987]
- CQW49_10795: DNA-binding response regulator [K14987]
- CQW49_11765: Crp/Fnr family transcriptional regulator [K15861]
- CQW49_04885: Crp/Fnr family transcriptional regulator [K10914]
- CQW49_20315: Crp/Fnr family transcriptional regulator [K10914]
- CQW49_03035: DNA-binding response regulator [K15012]
- petA (CQW49_00050): ubiquinol-cytochrome c reductase iron-sulfur subunit [K00411; EC 7.1.1.8]
- CQW49_00060: cytochrome c1 [K00413]
- CQW49_00055: cytochrome b [K00410, K00412]
- CQW49_10965: cytochrome C [K08738]
- CQW49_21205: cytochrome c554 [K08738]
- CQW49_11630: cytochrome d terminal oxidase subunit 1 [K00425; EC 7.1.1.7]
- cydB (CQW49_11625): cytochrome d ubiquinol oxidase subunit II [K00426; EC 7.1.1.7]
- CQW49_11620: cytochrome bd-I oxidase subunit CydX [K00424; EC 7.1.1.7]
- CQW49_10360: channel protein TolC [K12340]
- CQW49_19860: channel protein TolC [K12340]
- CQW49_00825: sugar transporter [K01991]
- CQW49_17050: sugar transporter [K01991]
- CQW49_19415: sugar transporter [K01991]
- CQW49_00130: sugar transporter [K01991]
- CQW49_04680: sugar transporter [K01991]
- CQW49_17970: sugar transporter [K01991]
- CQW49_00780: UDP-N-acetylglucosamine 2-epimerase (non-hydrolyzing) [K01791; EC 5.1.3.14]
- CQW49_03640: glycoside hydrolase family 5 [K01179; EC 3.2.1.4]
- CQW49_05610: iron dicitrate transport regulator FecR [K07165]
- CQW49_21705: iron dicitrate transport regulator FecR [K07165]
- CQW49_23415: iron dicitrate transport regulator FecR [K07165]
- CQW49_05885: iron dicitrate transport regulator FecR [K07165]
- CQW49_02125: iron dicitrate transport regulator FecR [K07165]
- CQW49_02425: iron dicitrate transport regulator FecR [K07165]
- CQW49_15725: iron dicitrate transport regulator FecR [K07165]
- CQW49_21845: Fe2+-dicitrate sensor protein [K07165]
- CQW49_21875: iron dicitrate transport regulator FecR [K07165]
- CQW49_07175: iron dicitrate transport regulator FecR [K07165]
- CQW49_22225: iron dicitrate transport regulator FecR [K07165]
- CQW49_13665: iron dicitrate transport regulator FecR [K07165]
- CQW49_18120: iron dicitrate transport regulator FecR [K07165]
- CQW49_18170: iron dicitrate transport regulator FecR [K07165]
- CQW49_05110: iron dicitrate transport regulator FecR [K07165]
- CQW49_03680: hypothetical protein [K07165]
- CQW49_05715: hypothetical protein [K20975; EC 2.7.13.3]
